Phosphonate and phosphinate metabolism in unclassified Clostridiales 5 (metagenomic species pangenome msp_0850)
Subsystem of Gut microbiome atlas model msp_0850, a genome-scale metabolic model of unclassified Clostridiales 5 (metagenomic species pangenome msp_0850). It holds 3 reactions.
The model file names no subsystems; reactions are grouped by the subsystem or pathway that their identifiers have in BiGG, VMH, KEGG or MetaCyc, so a group may be only a fragment of its pathway.

- Phosphoenolpyruvate -> H+ + 3-Phosphonopyruvate in the cytosol. Phosphoenolpyruvate 2,3-phosphonomutase (EC 5.4.2.9), no gene assigned.
- Pyruvate + Ciliatine <-> L-Alanine + Phosphonoacetaldehyde in the cytosol. (2-Aminoethyl)phosphonate:pyruvate aminotransferase (EC 2.6.1.37), no gene assigned.
- Acetyl-CoA + Demethylphosphinothricin <-> CoA + N-Adpt in the cytosol. acetyl-CoA:demethylphosphinothricin N-acetyltransferase (EC 2.3.1.-, 2.3.1.183), no gene assigned.